A KEGG organism pathway
Organism: Thermothielavioides terrestris (Eukaryotes > Fungi > Ascomycetes > Sordariomycetes)
The steps and any description are KEGG's general ones. This genome's genes are matched to them by orthology.

Genes:
* THITE_2109377: glycoside hydrolase family 2 protein [K01190; EC 3.2.1.23]
* THITE_2110051: glycoside hydrolase family 2 protein [K01190; EC 3.2.1.23]
* THITE_2121574: glycoside hydrolase family 20 protein [K12373; EC 3.2.1.52]
* THITE_2113839: glycoside hydrolase family 38 protein [K01191; EC 3.2.1.24]
* THITE_2046339: glycoside hydrolase family 2 protein [K01192; EC 3.2.1.25]
* THITE_2110638: glycoside hydrolase family 2 protein [K01192; EC 3.2.1.25]
* THITE_2120695: glycoside hydrolase family 2 protein [K01192; EC 3.2.1.25]
* THITE_2151024: hypothetical protein [K01444; EC 3.5.1.26]
* THITE_2123443: glycoside hydrolase family 30 protein [K01201; EC 3.2.1.45]

Name of this pathway: Other glycan degradation - Thermothielavioides terrestris
KEGG pathway ttt00511
Class: Metabolism > Glycan biosynthesis and metabolism
